Cell cycle organisation > cytokinesis > preprophase microtubule organization > TON1-TRM-PP2A (TTP) preprophase band formation complex
Spirodela polyrhiza, MapMan bin assignment (PLAZA 5.0)

Identifier: 13.4.1.2
Parent bin: Cell cycle organisation > cytokinesis > preprophase microtubule organization
Child terms with annotated genes: Cell cycle organisation > cytokinesis > preprophase microtubule organization > TON1-TRM-PP2A (TTP) preprophase band formation complex > component TON1 (2); Cell cycle organisation > cytokinesis > preprophase microtubule organization > TON1-TRM-PP2A (TTP) preprophase band formation complex > component TRM (1); Cell cycle organisation > cytokinesis > preprophase microtubule organization > TON1-TRM-PP2A (TTP) preprophase band formation complex > catalytic component PP2A-phosphatase (3); Cell cycle organisation > cytokinesis > preprophase microtubule organization > TON1-TRM-PP2A (TTP) preprophase band formation complex > scaffolding component PP2A-phosphatase (2); Cell cycle organisation > cytokinesis > preprophase microtubule organization > TON1-TRM-PP2A (TTP) preprophase band formation complex > PP2A-phosphatase regulatory component TON2/FASS (1)

Cell cycle organisation > cytokinesis > preprophase microtubule organization > TON1-TRM-PP2A (TTP) preprophase band formation complex > component TON1 (2):
- Spipo6G0068100
- Spipo6G0068000

Cell cycle organisation > cytokinesis > preprophase microtubule organization > TON1-TRM-PP2A (TTP) preprophase band formation complex > component TRM (1):
- Spipo2G0084200

Cell cycle organisation > cytokinesis > preprophase microtubule organization > TON1-TRM-PP2A (TTP) preprophase band formation complex > catalytic component PP2A-phosphatase (3):
- Spipo2G0062700
- Spipo9G0010500
- Spipo24G0017100

Cell cycle organisation > cytokinesis > preprophase microtubule organization > TON1-TRM-PP2A (TTP) preprophase band formation complex > scaffolding component PP2A-phosphatase (2):
Spipo20G0022000, Spipo8G0069000

Cell cycle organisation > cytokinesis > preprophase microtubule organization > TON1-TRM-PP2A (TTP) preprophase band formation complex > PP2A-phosphatase regulatory component TON2/FASS (1):
- Spipo3G0040200
